Organism: Glycine max
Source: MapMan bin assignment (PLAZA 5.0)

Genes assigned to this bin (4):
- LOC100776313 (glycosylinositol phosphorylceramide mannosyl transferase 1)
- LOC100781217 (glycosylinositol phosphorylceramide mannosyl transferase 1)
- LOC100781422 (exostosin-2-like)
- LOC100797004 (glycosylinositol phosphorylceramide mannosyl transferase 1)

MapMan bin: Lipid metabolism > sphingolipid biosynthesis > glycosylinositol phosphorylceramide (GIPC) biosynthesis > GIPC mannosyltransferase (GMT1)
Identifier: 5.4.14.3
Parent bin: Lipid metabolism > sphingolipid biosynthesis > glycosylinositol phosphorylceramide (GIPC) biosynthesis
